Glycolate biosynthesis in Bradyrhizobium nitroreducens

Class: Organic acid metabolism. Proteins placed by automatic annotation (unreviewed entries).

Sub-pathway: glycolate from 2-phosphoglycolate
Step 1 of 1: phosphoglycolate phosphatase (EC 3.1.3.18). Genes: TSA1_31845 (A0A2M6UJN6)
  2-phosphoglycolate + H2O = glycolate + phosphate [RHEA:14369]
